Coenzyme A biosynthesis in Photorhabdus laumondii subsp. laumondii TTO1

Class: Cofactor biosynthesis. Proteins placed by automatic annotation (unreviewed entries).

Sub-pathway: CoA from (R)-pantothenate
Step 3 of 5: phosphopantothenoylcysteine decarboxylase (EC 4.1.1.36); phosphopantothenate--cysteine ligase (CTP) (EC 6.3.2.5). Genes: dfp (plu4866, Q7MY27)
  N-[(R)-4-phosphopantothenoyl]-L-cysteine + H(+) = (R)-4'-phosphopantetheine + CO2 [RHEA:16793]
  (R)-4'-phosphopantothenate + L-cysteine + CTP = N-[(R)-4-phosphopantothenoyl]-L-cysteine + CMP + diphosphate + H(+) [RHEA:19397]
